Organism: Rattus norvegicus (translated from human by orthology)

Regulation collected from pathway and interaction resources:
Binding partners, no direction known: A0A8I6A880 [BioGRID, HPRD, InnateDB; PMID 12370826, 10896674]; Cst3 [HPRD, SPIKE; PMID 1731767, 16713569]; Ctnnd2 [HPRD, Lit-BM-17; PMID 10896674]; Nrxn1 [HPRD, SPIKE; PMID 12421765, 17145710]

Target: Pdzd2
Identifier: A0A8I5ZMB2